Pathway: Valine, leucine and isoleucine degradation - Vibrio sinaloensis
KEGG pathway vsi00280
Organism: Vibrio sinaloensis (Prokaryotes > Bacteria > other Gammaproteobacteria > Vibrio)
The steps and any description are KEGG's general ones. This genome's genes are matched to them by orthology.
Only part of this genome's gene assignments is listed here.
Class: Metabolism > Amino acid metabolism

## Leucine degradation, leucine => acetoacetate + acetyl-CoA (module M00036, partly present)
1. L-Leucine <=> 4-Methyl-2-oxopentanoate. L-Leucine + 2-Oxoglutarate <=> 4-Methyl-2-oxopentanoate + L-Glutamate (R01090, EC 2.6.1.42). Catalysed by branched-chain amino acid aminotransferase: ilvE (MTO69_00095).
2. 4-Methyl-2-oxopentanoate + Enzyme N6-(lipoyl)lysine => [Dihydrolipoyllysine-residue (2-methylpropanoyl)transferase] S-(3-methylbutanoyl)dihydrolipoyllysine. 4-Methyl-2-oxopentanoate + Thiamin diphosphate <=> 3-Methyl-1-hydroxybutyl-ThPP + CO2 (R07601, EC 1.2.4.4). Catalysed by 2-oxoisovalerate dehydrogenase E1 component subunit alpha: pdhA (MTO69_14915); 2-oxoisovalerate dehydrogenase E1 component subunit beta: MTO69_14920. Then: 3-Methyl-1-hydroxybutyl-ThPP + Enzyme N6-(lipoyl)lysine <=> [Dihydrolipoyllysine-residue (2-methylpropanoyl)transferase] S-(3-methylbutanoyl)dihydrolipoyllysine + Thiamin diphosphate (R07602, EC 1.2.4.4). Catalysed by 2-oxoisovalerate dehydrogenase E1 component subunit alpha: pdhA; 2-oxoisovalerate dehydrogenase E1 component subunit beta: MTO69_14920.
3. [Dihydrolipoyllysine-residue (2-methylpropanoyl)transferase] S-(3-methylbutanoyl)dihydrolipoyllysine => 3-Methylbutanoyl-CoA + Enzyme N6-(dihydrolipoyl)lysine. 3-Methylbutanoyl-CoA + Enzyme N6-(dihydrolipoyl)lysine <=> CoA + [Dihydrolipoyllysine-residue (2-methylpropanoyl)transferase] S-(3-methylbutanoyl)dihydrolipoyllysine (R04097, EC 2.3.1.168). Catalysed by 2-oxoisovalerate dehydrogenase E2 component (dihydrolipoyl transacylase): MTO69_14925.
4. Enzyme N6-(dihydrolipoyl)lysine => Enzyme N6-(lipoyl)lysine. Enzyme N6-(dihydrolipoyl)lysine + NAD+ <=> Enzyme N6-(lipoyl)lysine + NADH + H+ (R07618, EC 1.8.1.4). Catalysed by dihydrolipoyl dehydrogenase: lpdA (MTO69_11395).
5. From the product of step 3: 3-Methylbutanoyl-CoA => 3-Methylcrotonyl-CoA. 3-Methylbutanoyl-CoA + FAD <=> 3-Methylcrotonyl-CoA + FADH2 (R04095, EC 1.3.8.4). Catalysed by isovaleryl-CoA dehydrogenase: MTO69_14640.
6. 3-Methylcrotonyl-CoA => 3-Methylglutaconyl-CoA. ATP + 3-Methylcrotonyl-CoA + HCO3- <=> ADP + Orthophosphate + 3-Methylglutaconyl-CoA (R04138, EC 6.4.1.4). Catalysed by 3-methylcrotonyl-CoA carboxylase beta subunit: MTO69_14645.
7. 3-Methylglutaconyl-CoA <=> (S)-3-Hydroxy-3-methylglutaryl-CoA. (S)-3-Hydroxy-3-methylglutaryl-CoA <=> 3-Methylglutaconyl-CoA + H2O (R02085, EC 4.2.1.18). Catalysed by methylglutaconyl-CoA hydratase: MTO69_14650.
8. (S)-3-Hydroxy-3-methylglutaryl-CoA => Acetoacetate. (S)-3-Hydroxy-3-methylglutaryl-CoA <=> Acetyl-CoA + Acetoacetate (R01360, EC 4.1.3.4). Catalysed by hydroxymethylglutaryl-CoA lyase: MTO69_14655.

## Further reactions
  3-Methyl-2-oxobutanoic acid + Thiamin diphosphate => 2-Methyl-1-hydroxypropyl-ThPP. 3-Methyl-2-oxobutanoic acid + Thiamin diphosphate <=> 2-Methyl-1-hydroxypropyl-ThPP + CO2 (R07599, EC 1.2.4.4). Catalysed by 2-oxoisovalerate dehydrogenase E1 component subunit alpha: pdhA; 2-oxoisovalerate dehydrogenase E1 component subunit beta: MTO69_14920.
  2-Methyl-1-hydroxypropyl-ThPP + Enzyme N6-(lipoyl)lysine <=> [Dihydrolipoyllysine-residue (2-methylpropanoyl)transferase] S-(2-methylpropanoyl)dihydrolipoyllysine + Thiamin diphosphate (R07600, EC 1.2.4.4). Catalysed by 2-oxoisovalerate dehydrogenase E1 component subunit alpha: pdhA; 2-oxoisovalerate dehydrogenase E1 component subunit beta: MTO69_14920.
  (S)-3-Methyl-2-oxopentanoic acid + Thiamin diphosphate => 2-Methyl-1-hydroxybutyl-ThPP. (S)-3-Methyl-2-oxopentanoic acid + Thiamin diphosphate <=> 2-Methyl-1-hydroxybutyl-ThPP + CO2 (R07603, EC 1.2.4.4). Catalysed by 2-oxoisovalerate dehydrogenase E1 component subunit alpha: pdhA; 2-oxoisovalerate dehydrogenase E1 component subunit beta: MTO69_14920.
  Enzyme N6-(lipoyl)lysine + 2-Methyl-1-hydroxybutyl-ThPP => [Dihydrolipoyllysine-residue (2-methylpropanoyl)transferase] S-(2-methylbutanoyl)dihydrolipoyllysine + Thiamin diphosphate. 2-Methyl-1-hydroxybutyl-ThPP + Enzyme N6-(lipoyl)lysine <=> [Dihydrolipoyllysine-residue (2-methylpropanoyl)transferase] S-(2-methylbutanoyl)dihydrolipoyllysine + Thiamin diphosphate (R07604, EC 1.2.4.4). Catalysed by 2-oxoisovalerate dehydrogenase E1 component subunit alpha: pdhA; 2-oxoisovalerate dehydrogenase E1 component subunit beta: MTO69_14920.
  [Dihydrolipoyllysine-residue (2-methylpropanoyl)transferase] S-(2-methylbutanoyl)dihydrolipoyllysine => (S)-2-Methylbutanoyl-CoA + Enzyme N6-(dihydrolipoyl)lysine. (S)-2-Methylbutanoyl-CoA + Enzyme N6-(dihydrolipoyl)lysine <=> CoA + [Dihydrolipoyllysine-residue (2-methylpropanoyl)transferase] S-(2-methylbutanoyl)dihydrolipoyllysine (R03174, EC 2.3.1.168). Catalysed by 2-oxoisovalerate dehydrogenase E2 component (dihydrolipoyl transacylase): MTO69_14925.
  2-Methylbut-2-enoyl-CoA => (2S,3S)-3-Hydroxy-2-methylbutanoyl-CoA. (2S,3S)-3-Hydroxy-2-methylbutanoyl-CoA <=> 2-Methylbut-2-enoyl-CoA + H2O (R04204, EC 4.2.1.17). Catalysed by 3-hydroxyacyl-CoA dehydrogenase / enoyl-CoA hydratase / 3-hydroxybutyryl-CoA epimerase: fadJ (MTO69_09090); 3-hydroxyacyl-CoA dehydrogenase / enoyl-CoA hydratase / 3-hydroxybutyryl-CoA epimerase / enoyl-CoA isomerase: fadB (MTO69_13495).
  (2S,3S)-3-Hydroxy-2-methylbutanoyl-CoA <=> 2-Methylacetoacetyl-CoA. (2S,3S)-3-Hydroxy-2-methylbutanoyl-CoA + NAD+ <=> 2-Methylacetoacetyl-CoA + NADH + H+ (R04203, EC 1.1.1.35). Catalysed by 3-hydroxyacyl-CoA dehydrogenase / enoyl-CoA hydratase / 3-hydroxybutyryl-CoA epimerase: fadJ; 3-hydroxyacyl-CoA dehydrogenase / enoyl-CoA hydratase / 3-hydroxybutyryl-CoA epimerase / enoyl-CoA isomerase: fadB.
  2-Methylacetoacetyl-CoA => Propanoyl-CoA + Acetyl-CoA. Propanoyl-CoA + Acetyl-CoA <=> CoA + 2-Methylacetoacetyl-CoA (R00927, EC 2.3.1.16). Catalysed by acetyl-CoA acyltransferase: fadI (MTO69_09095), fadA (MTO69_13500).
  Acetyl-CoA <=> Acetoacetyl-CoA. 2 Acetyl-CoA <=> CoA + Acetoacetyl-CoA (R00238, EC 2.3.1.16, 2.3.1.9). Catalysed by acetyl-CoA C-acetyltransferase: MTO69_14410, MTO69_14630, MTO69_14735; acetyl-CoA acyltransferase: fadI, fadA.
  [Dihydrolipoyllysine-residue (2-methylpropanoyl)transferase] S-(2-methylpropanoyl)dihydrolipoyllysine => 2-Methylpropanoyl-CoA + Enzyme N6-(dihydrolipoyl)lysine. 2-Methylpropanoyl-CoA + Enzyme N6-(dihydrolipoyl)lysine <=> CoA + [Dihydrolipoyllysine-residue (2-methylpropanoyl)transferase] S-(2-methylpropanoyl)dihydrolipoyllysine (R02662, EC 2.3.1.168). Catalysed by 2-oxoisovalerate dehydrogenase E2 component (dihydrolipoyl transacylase): MTO69_14925.
  2-Methylprop-2-enoyl-CoA => (S)-3-Hydroxyisobutyryl-CoA. 2-Methylprop-2-enoyl-CoA + H2O <=> (S)-3-Hydroxyisobutyryl-CoA (R04224, EC 4.2.1.17). Catalysed by 3-hydroxyacyl-CoA dehydrogenase / enoyl-CoA hydratase / 3-hydroxybutyryl-CoA epimerase: fadJ; 3-hydroxyacyl-CoA dehydrogenase / enoyl-CoA hydratase / 3-hydroxybutyryl-CoA epimerase / enoyl-CoA isomerase: fadB.
  (S)-3-Hydroxyisobutyrate <=> (S)-Methylmalonate semialdehyde. (S)-3-Hydroxyisobutyrate + NAD+ <=> (S)-Methylmalonate semialdehyde + NADH + H+ (R05066, EC 1.1.1.31). Catalysed by 3-hydroxyisobutyrate dehydrogenase: mmsB (MTO69_14605).
  3-Methylcrotonyl-CoA <=> 3-Hydroxyisovaleryl-CoA. 3-Hydroxyisovaleryl-CoA <=> 3-Methylcrotonyl-CoA + H2O (R04137, EC 4.2.1.17). Catalysed by 3-hydroxyacyl-CoA dehydrogenase / enoyl-CoA hydratase / 3-hydroxybutyryl-CoA epimerase: fadJ; 3-hydroxyacyl-CoA dehydrogenase / enoyl-CoA hydratase / 3-hydroxybutyryl-CoA epimerase / enoyl-CoA isomerase: fadB.
  Acetoacetate => Acetoacetyl-CoA. ATP + Acetoacetate + CoA <=> AMP + Diphosphate + Acetoacetyl-CoA (R01357, EC 6.2.1.16). Catalysed by acetoacetyl-CoA synthetase: MTO69_15150.
  L-Valine <=> 3-Methyl-2-oxobutanoic acid. L-Valine + 2-Oxoglutarate <=> 3-Methyl-2-oxobutanoic acid + L-Glutamate (R01214, EC 2.6.1.42). Catalysed by branched-chain amino acid aminotransferase: ilvE.
  2-Methyl-3-oxopropanoate => Propanoyl-CoA. 2-Methyl-3-oxopropanoate + CoA + NAD+ <=> Propanoyl-CoA + CO2 + NADH + H+ (R00922, EC 1.2.1.27). Catalysed by malonate-semialdehyde dehydrogenase (acetylating) / methylmalonate-semialdehyde dehydrogenase: MTO69_14625.
  L-Isoleucine <=> (S)-3-Methyl-2-oxopentanoic acid. L-Isoleucine + 2-Oxoglutarate <=> (S)-3-Methyl-2-oxopentanoic acid + L-Glutamate (R02199, EC 2.6.1.42). Catalysed by branched-chain amino acid aminotransferase: ilvE.
